UMP biosynthesis via de novo pathway in Blastococcus aggregatus

Class: Pyrimidine metabolism. Proteins placed by automatic annotation (unreviewed entries).

Sub-pathway: (S)-dihydroorotate from bicarbonate
Step 1 of 3: carbamoyl-phosphate synthase (glutamine-hydrolyzing) (EC 6.3.5.5); glutaminase (EC 3.5.1.2). Genes: carA (SAMN05660748_3317, A0A285V8W6)
  hydrogencarbonate + L-glutamine + 2 ATP + H2O = carbamoyl phosphate + L-glutamate + 2 ADP + phosphate + 2 H(+) [RHEA:18633]
  L-glutamine + H2O = L-glutamate + NH4(+) [RHEA:15889]
Step 1 of 3: carbamoyl-phosphate synthase (glutamine-hydrolyzing) (EC 6.3.5.5); carbamoyl-phosphate synthase (ammonia) (EC 6.3.4.16). Genes: carB (SAMN05660748_3316, A0A285V8Y2)
  hydrogencarbonate + L-glutamine + 2 ATP + H2O = carbamoyl phosphate + L-glutamate + 2 ADP + phosphate + 2 H(+) [RHEA:18633]
  hydrogencarbonate + NH4(+) + 2 ATP = carbamoyl phosphate + 2 ADP + phosphate + 2 H(+) [RHEA:18029]
Step 2 of 3: aspartate carbamoyltransferase (EC 2.1.3.2). Genes: pyrB (SAMN05660748_3319, A0A285V9D9)
  carbamoyl phosphate + L-aspartate = N-carbamoyl-L-aspartate + phosphate + H(+) [RHEA:20013]
Step 3 of 3: dihydroorotase (EC 3.5.2.3). Genes: pyrC (SAMN05660748_3318, A0A285VBX8)
  (S)-dihydroorotate + H2O = N-carbamoyl-L-aspartate + H(+) [RHEA:24296]

Sub-pathway: UMP from orotate
Step 1 of 2: orotate phosphoribosyltransferase (EC 2.4.2.10). Genes: pyrE (SAMN05660748_3779, A0A285VC01)
  orotidine 5'-phosphate + diphosphate = orotate + 5-phospho-alpha-D-ribose 1-diphosphate [RHEA:10380]
Step 2 of 2: orotidine-5'-phosphate decarboxylase (EC 4.1.1.23). Genes: pyrF (SAMN05660748_3313, A0A285VDL0)
  orotidine 5'-phosphate + H(+) = UMP + CO2 [RHEA:11596]

Not placed at a step:
Member. Genes: pyrD (SAMN05660748_3314, A0A285V8X1)
  (S)-dihydroorotate + A = orotate + AH2 [RHEA:18073]
